Riboflavin biosynthesis in Paragemmobacter straminiformis

Class: Cofactor biosynthesis. Proteins placed by automatic annotation (unreviewed entries).

Sub-pathway: 2-hydroxy-3-oxobutyl phosphate from D-ribulose 5-phosphate
Step 1 of 1: 3,4-dihydroxy-2-butanone-4-phosphate synthase (EC 4.1.99.12). Genes: ribB (H7F16_15005, A0A842IB63)
  D-ribulose 5-phosphate = (2S)-2-hydroxy-3-oxobutyl phosphate + formate + H(+) [RHEA:18457]

Sub-pathway: 5-amino-6-(D-ribitylamino)uracil from GTP
Step 1 of 4: GTP cyclohydrolase II (EC 3.5.4.25). Genes: ribA (H7F16_11670, A0A842I950)
  GTP + 4 H2O = 2,5-diamino-6-hydroxy-4-(5-phosphoribosylamino)-pyrimidine + formate + 2 phosphate + 3 H(+) [RHEA:23704]
Step 2 of 4: diaminohydroxyphosphoribosylaminopyrimidine deaminase (EC 3.5.4.26); 5-amino-6-(5-phosphoribosylamino)uracil reductase (EC 1.1.1.193). Genes: ribD (H7F16_00610, A0A842I3F8)
  2,5-diamino-6-hydroxy-4-(5-phosphoribosylamino)-pyrimidine + H2O + H(+) = 5-amino-6-(5-phospho-D-ribosylamino)uracil + NH4(+) [RHEA:21868]
  5-amino-6-(5-phospho-D-ribitylamino)uracil + NADP(+) = 5-amino-6-(5-phospho-D-ribosylamino)uracil + NADPH + H(+) [RHEA:17845]

Sub-pathway: riboflavin from 2-hydroxy-3-oxobutyl phosphate and 5-amino-6-(D-ribitylamino)uracil
Step 1 of 2: 6,7-dimethyl-8-ribityllumazine synthase (EC 2.5.1.78). Genes: ribH (H7F16_15010, A0A842IBV1)
  (2S)-2-hydroxy-3-oxobutyl phosphate + 5-amino-6-(D-ribitylamino)uracil = 6,7-dimethyl-8-(1-D-ribityl)lumazine + phosphate + 2 H2O + H(+) [RHEA:26152]
